DGKK: predicted functional interactions
Reactome functional interaction network. Organism: Homo sapiens.

DGKK has a predicted functional interaction (classifier score) with DGKE (0.96).